Spermidine biosynthesis in Anoxybacillus pushchinoensis

Class: Amine and polyamine biosynthesis. Proteins placed by automatic annotation (unreviewed entries).

Sub-pathway: spermidine from putrescine
Step 1 of 1: spermidine synthase (EC 2.5.1.16). Genes: speE (SAMN05216169_100270, A0A1I0SJI8), speE (SAMN05216169_100921, A0A1I0SXG1)
  S-adenosyl 3-(methylsulfanyl)propylamine + putrescine = S-methyl-5'-thioadenosine + spermidine + H(+) [RHEA:12721]
